Arginine biosynthesis - Takifugu flavidus (sansaifugu)
KEGG pathway tfs00220
Organism: Takifugu flavidus (sansaifugu) (Eukaryotes > Animals > Fishes > other Teleostei)
Projected from a reference pathway through KEGG orthologs, so not all of it need apply to this organism.
Class: Metabolism > Amino acid metabolism

Urea cycle (module M00029, complete in this genome)
1) Ammonia => Carbamoyl phosphate. 2 ATP + Ammonia + CO2 + H2O <=> 2 ADP + Orthophosphate + Carbamoyl phosphate (R00149, EC 6.3.4.16). Catalysed by carbamoyl-phosphate synthase (ammonia): cps1 (130529796).
2) Carbamoyl phosphate + L-Ornithine => L-Citrulline. Carbamoyl phosphate + L-Ornithine <=> Orthophosphate + L-Citrulline (R01398, EC 2.1.3.3). Catalysed by ornithine carbamoyltransferase: 130532225, 130532315.
3) L-Citrulline + L-Aspartate => N-(L-Arginino)succinate. ATP + L-Citrulline + L-Aspartate <=> AMP + Diphosphate + N-(L-Arginino)succinate (R01954, EC 6.3.4.5). Catalysed by argininosuccinate synthase: ass1 (130517738).
4) N-(L-Arginino)succinate => L-Arginine + Fumarate. N-(L-Arginino)succinate <=> Fumarate + L-Arginine (R01086, EC 4.3.2.1). Catalysed by argininosuccinate lyase: asl (130537862).
5) L-Arginine => L-Ornithine + Urea. L-Arginine + H2O <=> L-Ornithine + Urea (R00551, EC 3.5.3.1). Catalysed by arginase: arg2 (130539810), arg1 (130528889).

Further reactions
- L-Glutamate => N-Acetyl-L-glutamate. Acetyl-CoA + L-Glutamate <=> CoA + N-Acetyl-L-glutamate (R00259, EC 2.3.1.1). Catalysed by N-acetylglutamate synthase: nags (130514697).
- Ammonia => L-Glutamine. ATP + L-Glutamate + Ammonia <=> ADP + Orthophosphate + L-Glutamine (R00253, EC 6.3.1.2). Catalysed by glutamine synthetase: 130516795, glula (130539426).
- N-Acetylornithine => L-Ornithine. N-Acetylornithine + H2O <=> Acetate + L-Ornithine (R00669, EC 3.5.1.14). Catalysed by aminoacylase: 130524157.
- L-Glutamate <=> Ammonia. L-Glutamate + NAD+ + H2O <=> 2-Oxoglutarate + Ammonia + NADH + H+ (R00243, EC 1.4.1.3). Catalysed by glutamate dehydrogenase (NAD(P)+): 130533773, glud1b (130533000).
- L-Glutamate <=> Ammonia. L-Glutamate + NADP+ + H2O <=> 2-Oxoglutarate + Ammonia + NADPH + H+ (R00248, EC 1.4.1.3). Catalysed by glutamate dehydrogenase (NAD(P)+): 130533773, glud1b.
- L-Arginine <=> L-Citrulline. 2 L-Arginine + 4 Oxygen + 3 NADPH + 3 H+ <=> 2 Nitric oxide + 2 L-Citrulline + 3 NADP+ + 4 H2O (R00557, EC 1.14.13.39). Catalysed by nitric-oxide synthase, brain: nos1 (130525474).
- L-Glutamine => Ammonia. L-Glutamine + H2O <=> L-Glutamate + Ammonia (R00256, EC 3.5.1.2). Catalysed by glutaminase: glsb (130539450), glsa (130522344), glsl (130536161), 130530664.
- 2-Oxoglutarate => L-Glutamate. L-Alanine + 2-Oxoglutarate <=> Pyruvate + L-Glutamate (R00258, EC 2.6.1.2). Catalysed by alanine transaminase: 130539513, gpt2 (130513750), si:ch211-217a12.1 (130513978), gpt (130539070).
- 2-Oxoglutarate => L-Glutamate. L-Aspartate + 2-Oxoglutarate <=> Oxaloacetate + L-Glutamate (R00355, EC 2.6.1.1). Catalysed by aspartate aminotransferase, cytoplasmic: 130527481, got1 (130533812); aspartate aminotransferase, mitochondrial: 130521588.

Compounds on the reference map, across all species
CO2; Ammonia; L-Glutamate; 2-Oxoglutarate; L-Aspartate; L-Arginine; L-Glutamine; L-Ornithine; Urea; Fumarate; Carbamoyl phosphate; L-Citrulline; N-Acetylornithine; N-Acetyl-L-glutamate; Urea-1-carboxylate; N-Acetyl-L-glutamate 5-semialdehyde; N-(L-Arginino)succinate; N-Acetyl-L-glutamate 5-phosphate; N-Acetyl-L-citrulline; LysW-L-glutamate; LysW-L-glutamyl 5-phosphate; LysW-L-glutamate 5-semialdehyde; LysW-L-ornithine

Modules complete in this genome
- Urea cycle (M00029)
- Arginine biosynthesis, ornithine => arginine (M00844)

Related pathways
- Citrate cycle (TCA cycle); Pyrimidine metabolism; Alanine, aspartate and glutamate metabolism; Arginine and proline metabolism; D-Amino acid metabolism; Nitrogen metabolism
